Inositol phosphate metabolism in Salmonella bongori serovar 66 z41 str SA19983605
Subsystem of AGORA2 Salmonella bongori serovar 66 z41 str SA19983605, a genome-scale metabolic model of Salmonella bongori serovar 66 z41 str SA19983605, version 2.01. It holds 3 reactions and 1 gene.

reaction | equation | compartment | EC | gene rule | PMID
Myo-Inositol 1-Phosphatase | H2O + 1D-myo-inositol 1-phosphate(2-) => myo-inositol + phosphate | cytosol | 3.1.3.25 | LFZ56_RS05970 | -
Myo-Inositol 3-Phosphatase | H2O + 1D-myo-inositol 3-phosphate(2-) => myo-inositol + phosphate | cytosol | 3.1.3.25 | LFZ56_RS05970 | -
Myo-Inositol 4-Phosphatase | H2O + 1D-myo-inositol 4-phosphate(2-) => myo-inositol + phosphate | cytosol | 3.1.3.25 | LFZ56_RS05970 | -